GDP-alpha-D-mannose biosynthesis in Lodderomyces parapsilosis CDC317

Class: Nucleotide-sugar biosynthesis. Proteins placed by automatic annotation (unreviewed entries).

Sub-pathway: alpha-D-mannose 1-phosphate from D-fructose 6-phosphate
Step 1 of 2: mannose-6-phosphate isomerase (EC 5.3.1.8). Genes: CPAR2_406050 (G8BJI6)
  D-mannose 6-phosphate = D-fructose 6-phosphate [RHEA:12356]
Step 2 of 2: phosphomannomutase (EC 5.4.2.8). Genes: CPAR2_106460 (G8B826)
  alpha-D-mannose 1-phosphate = D-mannose 6-phosphate [RHEA:11140]

Sub-pathway: GDP-alpha-D-mannose from alpha-D-mannose 1-phosphate (GTP route)
Step 1 of 1: mannose-1-phosphate guanylyltransferase (EC 2.7.7.13). Genes: CPAR2_807880 (G8BB15)
  alpha-D-mannose 1-phosphate + GTP + H(+) = GDP-alpha-D-mannose + diphosphate [RHEA:15229]
